EMBL GEMs Bacteroides reticulotermitis JCM 10512: Citric Acid Cycle
Organism: Bacteroides reticulotermitis JCM 10512
5 reactions and 3 genes.
The model file names no subsystems; reactions are grouped by the subsystem or pathway that their identifiers have in BiGG, VMH, KEGG or MetaCyc, so a group may be only a fragment of its pathway.

reaction | equation | compartment | EC | gene rule | PMID
Malate dehydrogenase | L-Malate + Nicotinamide adenine dinucleotide <-> H+ + Nicotinamide adenine dinucleotide - reduced + Oxaloacetate | cytosol | 1.1.1.37 | WP_044159744.1 | -
Citrate synthase | Acetyl-CoA + H2O + Oxaloacetate -> Citrate + Coenzyme A + H+ | cytosol | 2.3.3.3 | WP_044163905.1 | -
Aconitase | Citrate <-> Isocitrate | cytosol | 4.2.1.3 | - | -
Isocitrate dehydrogenase (NADP) | Isocitrate + Nicotinamide adenine dinucleotide phosphate <-> 2-Oxoglutarate + CO2 + Nicotinamide adenine dinucleotide phosphate - reduced | cytosol | 1.1.1.42 | - | -
2 oxoglutarate decarboxylase | 2-Oxoglutarate + H+ -> CO2 + Succinic semialdehyde | cytosol | 4.1.1.71 | WP_044163428.1 | -